MapMan bin: External stimuli response > pathogen > defense mechanisms > systemic acquired resistance (SAR) > pipecolic acid metabolism > pipecolate N-hydroxylase (FMO1)
Species: Ceratophyllum demersum
Database: MapMan bin assignment (PLAZA 5.0)
Identifier: 26.9.3.1.5.3
Parent bin: External stimuli response > pathogen > defense mechanisms > systemic acquired resistance (SAR) > pipecolic acid metabolism

Genes assigned to this bin (2):
- CDE04G3417
- CDE06G1143
